Porphyrin metabolism - Butyrivibrio proteoclasticus
KEGG pathway bpb00860
Organism: Butyrivibrio proteoclasticus (Prokaryotes > Bacteria > Clostridia > Butyrivibrio)
Projected from a reference pathway through KEGG orthologs, so not all of it need apply to this organism.
Class: Metabolism > Metabolism of cofactors and vitamins

Reactions
  Cobalt-precorrin 5B => Cobalt-precorrin 6. Cobalt-precorrin 5B + S-Adenosyl-L-methionine <=> Cobalt-precorrin 6 + S-Adenosyl-L-homocysteine (R07773, EC 2.1.1.195). Catalysed by cobalt-precorrin-5B (C1)-methyltransferase: cbiD (bpr_I1255).
  L-Glutamate => L-Glutamyl-tRNA(Glu). tRNA(Glu) + L-Glutamate + ATP <=> L-Glutamyl-tRNA(Glu) + Diphosphate + AMP (R05578, EC 6.1.1.17). Catalysed by glutamyl-tRNA synthetase: gltX (bpr_I1497).
  Cob(II)yrinate a,c diamide => Adenosyl cobyrinate a,c diamide. 2 ATP + 2 Cob(II)yrinate a,c diamide + [Reduced NADPH---hemoprotein reductase] <=> 2 Triphosphate + 2 Adenosyl cobyrinate a,c diamide + [Oxidized NADPH---hemoprotein reductase] (R12184, EC 2.5.1.17). Catalysed by cob(I)alamin adenosyltransferase: cobA (bpr_I2401).
  N1-(5-Phospho-alpha-D-ribosyl)-5,6-dimethylbenzimidazole => alpha-Ribazole. N1-(5-Phospho-alpha-D-ribosyl)-5,6-dimethylbenzimidazole + H2O <=> alpha-Ribazole + Orthophosphate (R04594, EC 3.1.3.73). Catalysed by alpha-ribazole phosphatase: bpr_I1985.
  Cob(I)yrinate a,c diamide => Adenosyl cobyrinate a,c diamide. Cob(I)yrinate a,c diamide + ATP <=> Adenosyl cobyrinate a,c diamide + Triphosphate (R05220, EC 2.5.1.17). Catalysed by cob(I)alamin adenosyltransferase: cobA.
  Cob(I)alamin => Cobamide coenzyme. ATP + Cob(I)alamin <=> Triphosphate + Cobamide coenzyme (R01492, EC 2.5.1.17). Catalysed by cob(I)alamin adenosyltransferase: cobA.
  Cobinamide => Adenosyl cobinamide. ATP + Cobinamide <=> Triphosphate + Adenosyl cobinamide (R07268, EC 2.5.1.17). Catalysed by cob(I)alamin adenosyltransferase: cobA.
